A KEGG organism pathway
Organism: Methanothrix soehngenii (Prokaryotes > Archaea > Methanobacteriota > Methanothrix)
The steps and any description are KEGG's general ones. This genome's genes are matched to them by orthology.

[Reaction sequence 1]
Step 1: Pyruvate => (S)-2-Acetolactate. (S)-2-Acetolactate + CO2 <=> 2 Pyruvate (R00226, EC 2.2.1.6). Catalysed by acetolactate synthase I/II/III large subunit: ilvB (MCON_0410); acetolactate synthase I/III small subunit: ilvN (MCON_0411).
Step 2: (S)-2-Acetolactate <=> 3-Hydroxy-3-methyl-2-oxobutanoic acid (R05071, EC 1.1.1.86). Catalysed by ketol-acid reductoisomerase: ilvC (MCON_0412).
Step 3: 3-Hydroxy-3-methyl-2-oxobutanoic acid <=> (R)-2,3-Dihydroxy-3-methylbutanoate. (R)-2,3-Dihydroxy-3-methylbutanoate + NADP+ <=> 3-Hydroxy-3-methyl-2-oxobutanoic acid + NADPH + H+ (R04440, EC 1.1.1.86). Catalysed by ketol-acid reductoisomerase: ilvC.
  Alternative to steps 2-3: (S)-2-Acetolactate => (R)-2,3-Dihydroxy-3-methylbutanoate. (R)-2,3-Dihydroxy-3-methylbutanoate + NADP+ <=> (S)-2-Acetolactate + NADPH + H+ (R04439, EC 1.1.1.86). Catalysed by ketol-acid reductoisomerase: ilvC.
Step 4: (R)-2,3-Dihydroxy-3-methylbutanoate => 3-Methyl-2-oxobutanoic acid. (R)-2,3-Dihydroxy-3-methylbutanoate <=> 3-Methyl-2-oxobutanoic acid + H2O (R04441, EC 4.2.1.9). Catalysed by dihydroxy-acid dehydratase: ilvD (MCON_1149).
Step 5: 3-Methyl-2-oxobutanoic acid => L-Valine. L-Valine + 2-Oxoglutarate <=> 3-Methyl-2-oxobutanoic acid + L-Glutamate (R01214, EC 2.6.1.42). Catalysed by branched-chain amino acid aminotransferase: ilvE (MCON_2293).
Step 6: New starting compound: 2-Oxobutanoate => (S)-2-Aceto-2-hydroxybutanoate. Pyruvate + 2-Oxobutanoate <=> (S)-2-Aceto-2-hydroxybutanoate + CO2 (R08648, EC 2.2.1.6). Catalysed by acetolactate synthase I/II/III large subunit: ilvB; acetolactate synthase I/III small subunit: ilvN.
Step 7: (S)-2-Aceto-2-hydroxybutanoate <=> (R)-3-Hydroxy-3-methyl-2-oxopentanoate (R05069, EC 1.1.1.86). Catalysed by ketol-acid reductoisomerase: ilvC.
Step 8: (R)-3-Hydroxy-3-methyl-2-oxopentanoate <=> (R)-2,3-Dihydroxy-3-methylpentanoate. (R)-2,3-Dihydroxy-3-methylpentanoate + NADP+ <=> (R)-3-Hydroxy-3-methyl-2-oxopentanoate + NADPH + H+ (R05068, EC 1.1.1.86). Catalysed by ketol-acid reductoisomerase: ilvC.
Step 9: (R)-2,3-Dihydroxy-3-methylpentanoate => (S)-3-Methyl-2-oxopentanoic acid. (R)-2,3-Dihydroxy-3-methylpentanoate <=> (S)-3-Methyl-2-oxopentanoic acid + H2O (R05070, EC 4.2.1.9). Catalysed by dihydroxy-acid dehydratase: ilvD.
Step 10: (S)-3-Methyl-2-oxopentanoic acid => L-Isoleucine. L-Isoleucine + 2-Oxoglutarate <=> (S)-3-Methyl-2-oxopentanoic acid + L-Glutamate (R02199, EC 2.6.1.42). Catalysed by branched-chain amino acid aminotransferase: ilvE.

[Reaction sequence 2]
Step 1: Pyruvate => (R)-2-Methylmalate. Acetyl-CoA + Pyruvate + H2O <=> (R)-2-Methylmalate + CoA (R07399, EC 2.3.3.21). Catalysed by (R)-citramalate synthase: cimA (MCON_0409).
Step 2: (R)-2-Methylmalate => 2-Methylmaleate. (R)-2-Methylmalate <=> 2-Methylmaleate + H2O (R03896, EC 4.2.1.35). Catalysed by 3-isopropylmalate/(R)-2-methylmalate dehydratase large subunit: leuC2 (MCON_1320); 3-isopropylmalate/(R)-2-methylmalate dehydratase small subunit: leuD2 (MCON_1271).
Step 3: 2-Methylmaleate => D-erythro-3-Methylmalate. 2-Methylmaleate + H2O <=> D-erythro-3-Methylmalate (R03898, EC 4.2.1.35). Catalysed by 3-isopropylmalate/(R)-2-methylmalate dehydratase large subunit: leuC2; 3-isopropylmalate/(R)-2-methylmalate dehydratase small subunit: leuD2.
Step 4: D-erythro-3-Methylmalate => 2-Oxobutanoate. 2-Oxobutanoate + CO2 + NADH + H+ <=> D-erythro-3-Methylmalate + NAD+ (R00994, EC 1.1.1.85). Catalysed by 3-isopropylmalate dehydrogenase: leuB (MCON_1272).

[Reaction sequence 3]
Step 1: 3-Methyl-2-oxobutanoic acid + Acetyl-CoA => alpha-Isopropylmalate. alpha-Isopropylmalate + CoA <=> Acetyl-CoA + 3-Methyl-2-oxobutanoic acid + H2O (R01213, EC 2.3.3.13). Catalysed by 2-isopropylmalate synthase: cimA (MCON_2483).
Step 2: alpha-Isopropylmalate <=> (2R,3S)-3-Isopropylmalate. alpha-Isopropylmalate <=> 2-Isopropylmaleate + H2O (R03968, EC 4.2.1.33). Catalysed by 3-isopropylmalate/(R)-2-methylmalate dehydratase large subunit: leuC2; 3-isopropylmalate/(R)-2-methylmalate dehydratase small subunit: leuD2. Then: (2R,3S)-3-Isopropylmalate <=> 2-Isopropylmaleate + H2O (R04001, EC 4.2.1.33). Catalysed by 3-isopropylmalate/(R)-2-methylmalate dehydratase large subunit: leuC2; 3-isopropylmalate/(R)-2-methylmalate dehydratase small subunit: leuD2.
Step 3: (2R,3S)-3-Isopropylmalate => 4-Methyl-2-oxopentanoate. (2R,3S)-3-Isopropylmalate + NAD+ <=> (2S)-2-Isopropyl-3-oxosuccinate + NADH + H+ (R04426, EC 1.1.1.85). Catalysed by 3-isopropylmalate dehydrogenase: leuB. Then: 4-Methyl-2-oxopentanoate + CO2 <=> (2S)-2-Isopropyl-3-oxosuccinate (R01652). Non-enzymatic.

[Further reactions]
  L-Threonine => 2-Oxobutanoate. L-Threonine <=> 2-Oxobutanoate + Ammonia (R00996, EC 4.3.1.19). Catalysed by threonine dehydratase: ilvA (MCON_0330).
  L-Leucine <=> 4-Methyl-2-oxopentanoate. L-Leucine + 2-Oxoglutarate <=> 4-Methyl-2-oxopentanoate + L-Glutamate (R01090, EC 2.6.1.42). Catalysed by branched-chain amino acid aminotransferase: ilvE.

The pathway described above: Valine, leucine and isoleucine biosynthesis - Methanothrix soehngenii
KEGG pathway mcj00290
Class: Metabolism > Amino acid metabolism

[Modules complete in this genome]
  Valine/isoleucine biosynthesis, pyruvate => valine / 2-oxobutanoate => isoleucine (M00019)
  Isoleucine biosynthesis, pyruvate => 2-oxobutanoate (M00535)
  Isoleucine biosynthesis, threonine => 2-oxobutanoate => isoleucine (M00570)
  Leucine biosynthesis, 2-oxoisovalerate => 2-oxoisocaproate (M00432)
